# Vancomycin resistance - Staphylococcus muscae
KEGG pathway smus01502
Organism: Staphylococcus muscae (Prokaryotes > Bacteria > Bacilli > Staphylococcus)
Genes are placed on KEGG's reference pathway by orthology. The organism may not use every step.
Only part of this genome's gene assignments is listed here.
Class: Human Diseases > Drug resistance: antimicrobial

## Genes
- C7J88_00655: phospho-N-acetylmuramoyl-pentapeptide-transferase [K01000; EC 2.7.8.13]
- alr (C7J88_02915): alanine racemase [K01775; EC 5.1.1.1]
- alr (C7J88_04640): alanine racemase [K01775; EC 5.1.1.1]
- C7J88_04680: D-alanine--D-alanine ligase [K01921; EC 6.3.2.4]
- C7J88_04675: UDP-N-acetylmuramoyl-tripeptide--D-alanyl-D-alanine ligase [K01929; EC 6.3.2.10]
- C7J88_06845: glutamate ligase [K01929; EC 6.3.2.10]
- C7J88_02830: undecaprenyldiphospho-muramoylpentapeptide beta-N-acetylglucosaminyltransferase [K02563; EC 2.4.1.227]
- C7J88_04255: D-alanyl-D-alanine carboxypeptidase family protein [K07260; EC 3.4.17.14]
